# One carbon pool by folate - Poriferisphaera corsica
KEGG pathway pcor00670
Organism: Poriferisphaera corsica (Prokaryotes > Bacteria > Planctomycetota > Poriferisphaera)
Projected from a reference pathway through KEGG orthologs, so not all of it need apply to this organism.
Class: Metabolism > Metabolism of cofactors and vitamins

## C1-unit interconversion, prokaryotes (module M00140, partly present)
1) Tetrahydrofolate <=> 5,10-Methylenetetrahydrofolate. 5,10-Methylenetetrahydrofolate + Glycine + H2O <=> Tetrahydrofolate + L-Serine (R00945, EC 2.1.2.1). Catalysed by glycine hydroxymethyltransferase: glyA (KS4_11490).
2) 5,10-Methylenetetrahydrofolate <=> 5,10-Methenyltetrahydrofolate. 5,10-Methylenetetrahydrofolate + NADP+ <=> 5,10-Methenyltetrahydrofolate + NADPH (R01220, EC 1.5.1.5). Catalysed by methylenetetrahydrofolate dehydrogenase (NADP+) / methenyltetrahydrofolate cyclohydrolase: folD (KS4_11530).
3) 5,10-Methenyltetrahydrofolate <=> 10-Formyltetrahydrofolate. 5,10-Methenyltetrahydrofolate + H2O <=> 10-Formyltetrahydrofolate + H+ (R01655, EC 3.5.4.9). Catalysed by methylenetetrahydrofolate dehydrogenase (NADP+) / methenyltetrahydrofolate cyclohydrolase: folD.
4) 10-Formyltetrahydrofolate <=> Tetrahydrofolate. Reaction R00943. No gene is listed for this step.

## Methionine degradation (module M00035, partly present)
1) L-Methionine => S-Adenosyl-L-methionine. Orthophosphate + Diphosphate + S-Adenosyl-L-methionine <=> ATP + L-Methionine + H2O (R00177, EC 2.5.1.6). Catalysed by S-adenosylmethionine synthetase: metK (KS4_22270).
2) S-Adenosyl-L-methionine => S-Adenosyl-L-homocysteine. S-Adenosyl-L-methionine + DNA cytosine <=> S-Adenosyl-L-homocysteine + 5-Methylcytosine in DNA (R04858, EC 2.1.1.37). Catalysed by DNA (cytosine-5)-methyltransferase 1: aplIM_1 (KS4_10650), aplIM_2 (KS4_18390), bspRIM (KS4_23640).
3) S-Adenosyl-L-homocysteine => L-Homocysteine. S-Adenosyl-L-homocysteine + H2O <=> Adenosine + L-Homocysteine (R00192, EC 3.13.2.1). Catalysed by adenosylhomocysteinase: KS4_27750.
4) L-Serine + L-Homocysteine => L-Cystathionine. Reaction R01290. No gene is listed for this step.

## Further reactions
  5-Methyltetrahydrofolate <=> Tetrahydrofolate. 5-Methyltetrahydrofolate + L-Homocysteine <=> Tetrahydrofolate + L-Methionine (R00946, EC 2.1.1.13). Catalysed by 5-methyltetrahydrofolate--homocysteine methyltransferase: metH (KS4_23030).
  Tetrahydrofolate <=> 5,10-Methylenetetrahydrofolate. [Protein]-S8-aminomethyldihydrolipoyllysine + Tetrahydrofolate <=> Dihydrolipoylprotein + 5,10-Methylenetetrahydrofolate + Ammonia (R04125, EC 2.1.2.10). Catalysed by glycine cleavage system T protein (aminomethyltransferase): gcvT_1 (KS4_11620).
  5,10-Methylenetetrahydrofolate <=> Dihydrofolate. dUMP + 5,10-Methylenetetrahydrofolate <=> Dihydrofolate + dTMP (R02101, EC 2.1.1.45). Catalysed by thymidylate synthase: thyA (KS4_08280).
  Dihydrofolate <=> Tetrahydrofolate. Tetrahydrofolate + NAD+ <=> Dihydrofolate + NADH + H+ (R00936, EC 1.5.1.3). Catalysed by dihydrofolate reductase: dfrA (KS4_08230).
  Dihydrofolate <=> Tetrahydrofolate. Tetrahydrofolate + NADP+ <=> Dihydrofolate + NADPH + H+ (R00939, EC 1.5.1.3). Catalysed by dihydrofolate reductase: dfrA.
  5,10-Methylenetetrahydrofolate => 5-Methyltetrahydrofolate. 5-Methyltetrahydrofolate + NAD+ <=> 5,10-Methylenetetrahydrofolate + NADH + H+ (R07168, EC 1.5.1.54). Catalysed by methylenetetrahydrofolate reductase (NADH): metF (KS4_10410).
  5,10-Methenyltetrahydrofolate => Folinic acid. Folinic acid <=> 5,10-Methenyltetrahydrofolate + H2O (R02300, EC 2.1.2.10). Catalysed by glycine cleavage system T protein (aminomethyltransferase): gcvT_1.
  Folinic acid => 5,10-Methenyltetrahydrofolate. ATP + Folinic acid + H+ <=> ADP + Orthophosphate + 5,10-Methenyltetrahydrofolate (R02301, EC 6.3.3.2). Catalysed by 5-formyltetrahydrofolate cyclo-ligase: KS4_30470.
  5,10-Methenyltetrahydrofolate => Tetrahydrofolate. 5'-Phosphoribosylglycinamide + 5,10-Methenyltetrahydrofolate + H2O <=> 5'-Phosphoribosyl-N-formylglycinamide + Tetrahydrofolate (R04326, EC 2.1.2.2). Catalysed by phosphoribosylglycinamide formyltransferase 1: purN (KS4_16200).
  10-Formyltetrahydrofolate => Tetrahydrofolate. 10-Formyltetrahydrofolate + H2O <=> Formate + Tetrahydrofolate (R00944, EC 3.5.1.10). Catalysed by formyltetrahydrofolate deformylase: purU (KS4_08330).
  10-Formyltetrahydrofolate <=> Tetrahydrofolate. 10-Formyltetrahydrofolate + 5'-Phosphoribosylglycinamide <=> Tetrahydrofolate + 5'-Phosphoribosyl-N-formylglycinamide (R04325, EC 2.1.2.2). Catalysed by phosphoribosylglycinamide formyltransferase 1: purN.
  10-Formyltetrahydrofolate <=> Tetrahydrofolate. 10-Formyltetrahydrofolate + 1-(5'-Phosphoribosyl)-5-amino-4-imidazolecarboxamide <=> Tetrahydrofolate + 1-(5'-Phosphoribosyl)-5-formamido-4-imidazolecarboxamide (R04560, EC 2.1.2.3). Catalysed by phosphoribosylaminoimidazolecarboxamide formyltransferase / IMP cyclohydrolase: purH_1 (KS4_13780), purH_2 (KS4_32080).
  Folate => Tetrahydrofolate. Tetrahydrofolate + 2 NAD+ <=> Folate + 2 NADH + 2 H+ (R00937, EC 1.5.1.3). Catalysed by dihydrofolate reductase: dfrA.
  Folate => Tetrahydrofolate. Tetrahydrofolate + 2 NADP+ <=> Folate + 2 NADPH + 2 H+ (R00940, EC 1.5.1.3). Catalysed by dihydrofolate reductase: dfrA.
  Folate <=> Dihydrofolate. Dihydrofolate + NAD+ <=> Folate + NADH + H+ (R02235, EC 1.5.1.3). Catalysed by dihydrofolate reductase: dfrA.
  Folate <=> Dihydrofolate. Dihydrofolate + NADP+ <=> Folate + NADPH + H+ (R02236, EC 1.5.1.3). Catalysed by dihydrofolate reductase: dfrA.

## Other genes on the map
  gcvP (KS4_34950): Glycine dehydrogenase (decarboxylating) [K00281; EC 1.4.4.2]
  lpd_1 (KS4_29920): Dihydrolipoyl dehydrogenase [K00382; EC 1.8.1.4]
  lpd_2 (KS4_36940): Dihydrolipoyl dehydrogenase [K00382; EC 1.8.1.4]
  gcvH (KS4_12700): Glycine cleavage system H protein [K02437]

## Modules complete in this genome
  Glycine cleavage system (M00621)
